DNA Damage/Telomere Stress Induced Senescence

Organism: Danio rerio
Source: Reactome R-DRE-2559586

Inferred computationally, by protein orthology, from the curated human pathway; names of forms and residue numbers follow that pathway's proteins.

Evidence (PubMed): 2392154, 15790808, 19528227, 10669743, 15574587, 9843217, 10037601, 8242752, 2342578, 17694070, 9733514, 9357549, 16166375, 8242751, 9733515

Parent pathway: Cellular Senescence

Steps, following the curated links (steps without a link are placed after those that make their inputs):

Step 1. MRN complex binds shortened telomeres
Inputs: MRN + Shortened telomere
Outputs: Shortened telomere:MRN
Takes place in: nucleoplasm
Where:
  MRN = complex of RAD50, MRE11A, NBN
  Shortened telomere:MRN = complex of MRN, Shortened telomere
Evidence (PubMed): 17694070
Next: step 2

Step 2. MRN complex bound to shortened telomeres recruits ATM
Inputs: ATM dimer:KAT5 + Shortened telomere:MRN
Outputs: Shortened telomere:MRN:ATM dimer:KAT5
Takes place in: nucleoplasm
Where:
  ATM dimer:KAT5 = complex of kat5a, dimeric ATM kinase
  dimeric ATM kinase = complex of 2 ATM
  Shortened telomere:MRN:ATM dimer:KAT5 = complex of ATM dimer:KAT5, Shortened telomere:MRN
Evidence (PubMed): 15790808, 10037601, 17694070
Next: step 3

Step 3. KAT5 acetylates ATM at shortened telomeres
Inputs: 2 Ac-CoA + Shortened telomere:MRN:ATM dimer:KAT5
Outputs: 2 CoA + Shortened telomere:MRN:Ac-K3016-ATM dimer:KAT5
Takes place in: nucleoplasm
Enzyme or catalyst: Shortened telomere:MRN:ATM dimer:KAT5, acetyltransferase activity (active unit: kat5a) (EC 2.3.1)
Where:
  Ac-CoA = acetyl-CoA(4-)
  CoA = coenzyme A(4-)
  Shortened telomere:MRN:Ac-K3016-ATM dimer:KAT5 = complex of Ac-K3016-ATM dimer, Shortened telomere:MRN, kat5a
  Ac-K3016-ATM dimer = complex of 2 Ac-K3016-ATM
  Ac-K3016-ATM: with N6-acetyl-L-lysine at 3016
Evidence (PubMed): 19783983, 18438399, 16141325, 17923702, 12393752
Next: step 4

Step 4. MRN bound to shortened telomeres activates ATM
Inputs: Shortened telomere:MRN:Ac-K3016-ATM dimer:KAT5 + 2 ATP
Outputs: 2 ADP + Shortened telomere:MRN:KAT5:p-S1981,Ac-K3016-ATM + phospho-atm
Takes place in: nucleoplasm
Enzyme or catalyst: Shortened telomere:MRN:Ac-K3016-ATM dimer:KAT5, protein serine/threonine kinase activity (active unit: Ac-K3016-ATM dimer) (EC 2.7.11.-)
Where:
  Shortened telomere:MRN:KAT5:p-S1981,Ac-K3016-ATM = complex of Shortened telomere:MRN, kat5a, phospho-atm
  phospho-atm: with O-phospho-L-serine at 1981, N6-acetyl-L-lysine at 3016
Evidence (PubMed): 15790808, 17694070
Next: step 9
Leads on, in another pathway, to: ATM phosphorylates TTC5 (in Regulation of TP53 Activity through Methylation)

Step 5. MRN complex binds DNA double strand breaks
Inputs: MRN + DNA double-strand break ends
Outputs: DNA DSBs:MRN
Takes place in: nucleoplasm
Where:
  DNA DSBs:MRN = complex of MRN, DNA double-strand break ends
Evidence (PubMed): 15790808, 15458641, 15369670
Follows, from another pathway: Association of RAD50:MRE11A complex with NBN (NBS1) via MRE11A interaction (in Sensing of DNA Double Strand Breaks)
Next: step 6
Leads on, in another pathway, to: HDR through MMEJ (alt-NHEJ); MRN complex binds RBBP8 (in HDR through MMEJ (alt-NHEJ))

Step 6. MRN complex bound to DNA ends recruits ATM
Inputs: ATM dimer:KAT5 + DNA DSBs:MRN
Outputs: DNA DSBs:MRN:ATM dimer:KAT5
Takes place in: nucleoplasm
Where:
  DNA DSBs:MRN:ATM dimer:KAT5 = complex of DNA DSBs:MRN, dimeric ATM kinase, kat5a
Evidence (PubMed): 15790808, 16141325, 17694070
Next: step 7

Step 7. KAT5 acetylates ATM at DNA DSBs
Inputs: DNA DSBs:MRN:ATM dimer:KAT5 + 2 Ac-CoA
Outputs: DNA DSBs:MRN:Ac-K3016-ATM dimer:KAT5 + 2 CoA
Takes place in: nucleoplasm
Enzyme or catalyst: DNA DSBs:MRN:ATM dimer:KAT5, acetyltransferase activity (active unit: kat5a) (EC 2.3.1)
Where:
  DNA DSBs:MRN:Ac-K3016-ATM dimer:KAT5 = complex of DNA DSBs:MRN, Ac-K3016-ATM dimer, kat5a
Evidence (PubMed): 19783983, 18438399, 16141325, 17923702
Next: step 8

Step 8. MRN activates ATM
Inputs: DNA DSBs:MRN:Ac-K3016-ATM dimer:KAT5 + 2 ATP
Outputs: 2 ADP + DNA DSBs:MRN:p-S1981,Ac-K3016-ATM:KAT5 + phospho-atm
Takes place in: nucleoplasm
Enzyme or catalyst: DNA DSBs:MRN:Ac-K3016-ATM dimer:KAT5, protein serine/threonine kinase activity (active unit: Ac-K3016-ATM dimer) (EC 2.7.11.-)
Where:
  DNA DSBs:MRN:p-S1981,Ac-K3016-ATM:KAT5 = complex of DNA DSBs:MRN, kat5a, phospho-atm
Evidence (PubMed): 16858402, 14532133, 15064416, 15790808, 11454856, 15510216, 12556884, 17923702, 25240135
Next: step 9
Leads on, in another pathway, to: ATM phosphorylates TTC5 (in Regulation of TP53 Activity through Methylation); ATM phosphorylates MDM2 (in Regulation of TP53 Degradation); Activated ATM phosphorylates ABL1 (in Recruitment and ATM-mediated phosphorylation of repair and signaling proteins at DNA double strand breaks); ATM phosphorylates DYRK2 (in Regulation of TP53 Activity through Phosphorylation); ATM phosphorylates NBN (in Recruitment and ATM-mediated phosphorylation of repair and signaling proteins at DNA double strand breaks); Recruitment and ATM-mediated phosphorylation of repair and signaling proteins at DNA double strand breaks; ATM phosphorylates ZNF420 (in TP53 Regulates Transcription of Genes Involved in Cytochrome C Release); Phosphorylation of COP1 at Ser-387 by ATM (in Autodegradation of the E3 ubiquitin ligase COP1)

Step 9. ATM phosphorylates TP53 at S15
Inputs: TP53 Tetramer + 4 ATP
Outputs: 4 ADP + p-S15-TP53 Tetramer
Takes place in: nucleoplasm
Enzyme or catalyst: phospho-atm, protein serine/threonine kinase activity (EC 2.7.11.-)
Where:
  TP53 Tetramer = complex of 4 TP53
  p-S15-TP53 Tetramer = complex of 4 p-S15-TP53 (tp53)
  p-S15-TP53 (tp53): with O-phospho-L-serine at 15
Evidence (PubMed): 9733514, 9843217, 9733515
Follows, from another pathway: TP53 forms homotetramers (in Regulation of TP53 Expression)
Leads on, in another pathway, to: PLK3 phosphorylates TP53 (in Regulation of TP53 Activity through Phosphorylation)

Step 10. Inactivation of Cyclin E:Cdk2 complexes by p27/p21
Inputs: cdkn1ba + CCNE:CDK2
Outputs: Cyclin E:CDK2:CDKN1A,CDKN1B
Takes place in: nucleoplasm
Enzyme or catalyst: cdkn1ba, cyclin-dependent protein serine/threonine kinase inhibitor activity
Where:
  CCNE:CDK2 = complex of Cyclin E, CDK2
  Cyclin E = any of CCNE2, CCNE1
  Cyclin E:CDK2:CDKN1A,CDKN1B = complex of cdkn1ba, CCNE:CDK2
Evidence (PubMed): 16262255, 10323868, 16600864, 8242751
Follows, from another pathway: Translocation of Cyclin E:Cdk2 complex to the nucleus (in Cyclin E associated events during G1/S transition); Translocation of p27 to the nucleoplasm (in Cyclin E associated events during G1/S transition); Dephosphorylation of Cyclin E:Cdk2 complexes by Cdc25A (in Cyclin E associated events during G1/S transition)
Leads on, in another pathway, to: Cyclin E/A:Cdk2-mediated phosphorylation of p27/p21 (in SCF(Skp2)-mediated degradation of p27/p21)

Step 11. Inactivation of Cyclin A:Cdk2 complexes by p27/p21
Inputs: CCNA:CDK2 + cdkn1ba
Outputs: Cyclin A:Cdk2:p21/p27 complex
Takes place in: nucleoplasm
Enzyme or catalyst: cdkn1ba, cyclin-dependent protein serine/threonine kinase inhibitor activity
Where:
  CCNA:CDK2 = complex of CDK2, CCNA
  CCNA = any of CCNA1, CCNA2
  Cyclin A:Cdk2:p21/p27 complex = complex of CCNA:CDK2, cdkn1ba
Evidence (PubMed): 10323868, 8242751, 7624798
Follows, from another pathway: Translocation of p27 to the nucleoplasm (in Cyclin E associated events during G1/S transition); Translocation of Cyclin A:Cdk2 complexes to the nucleus (in Cyclin A:Cdk2-associated events at S phase entry)
Leads on, in another pathway, to: CDKN1A (p21) prevents association of Cyclin A:Cdk2 with Cdh1 (in Senescence-Associated Secretory Phenotype (SASP)); Cyclin A:Cdk2 mediated phosphorylation of p27/p21 (in Cyclin A:Cdk2-associated events at S phase entry); Cyclin E/A:Cdk2-mediated phosphorylation of p27/p21 (in SCF(Skp2)-mediated degradation of p27/p21)

Participating genes (12): atm, ccna1, ccna2, ccne1, ccne2, cdk2, cdkn1ba, kat5a, mre11a, nbn, rad50, tp53